# Protein homeostasis > proteolysis > metallopeptidase activities > aminopeptidase activities > M17-class leucyl aminopeptidase (LAP)

Organism: Arabidopsis thaliana
Source: MapMan bin assignment (MapMan store resource 532)

Genes assigned to this bin (3):
- LAP2 (Cytosol aminopeptidase family protein)
- AT4G30910 (Cytosol aminopeptidase family protein)
- LAP1 (Cytosol aminopeptidase family protein)

Identifier: 19.4.5.6.1
Parent bin: Protein homeostasis > proteolysis > metallopeptidase activities > aminopeptidase activities
